EMBL GEMs Pantoea dispersa EGD AAK13: Glutamate metabolism
Organism: Pantoea dispersa EGD AAK13
3 reactions and 5 genes.
The model file names no subsystems; reactions are grouped by the subsystem or pathway that their identifiers have in BiGG, VMH, KEGG or MetaCyc, so a group may be only a fragment of its pathway.

1. Glutaminase, EC 6.3.5.5
   L-Glutamine + H2O -> L-Glutamate + Ammonium  (periplasm)
   Genes: WP_021510065.1

2. Glutamine synthetase, EC 6.3.1.2
   ATP + L-Glutamate + Ammonium -> ADP + L-Glutamine + H+ + Phosphate  (cytosol)
   Genes: K7H94_RS07110 or glnA

3. Glutaminase, EC 6.3.5.5
   L-Glutamine + H2O -> L-Glutamate + Ammonium  (cytosol)
   Genes: WP_021508876.1 or WP_031280205.1

Genes: K7H94_RS07110, glnA, WP_021508876.1, WP_031280205.1, WP_021510065.1